Glycine cleavage in Stella humosa ATCC 43930

Genome GCF_006738645.1 (Alphaproteobacteria); 5 of 5 orthologous groups present.

- GcvP1, Glycine cleavage system protein P (pyridoxal-binding), N-terminal domain (COG0403; EC 1.4.4.2): STVA_RS27045 (WP_123690225.1, 445 aa)
  N(6)-[(R)-lipoyl]-L-lysyl-[glycine-cleavage complex H protein] + glycine + H(+) = N(6)-[(R)-S(8)-aminomethyldihydrolipoyl]-L-lysyl-[glycine-cleavage complex H protein] + CO2
- GcvP2, Glycine cleavage system protein P (pyridoxal-binding), C-terminal domain (COG1003; EC 1.4.4.2): STVA_RS27050 (WP_123690223.1, 521 aa)
  N(6)-[(R)-lipoyl]-L-lysyl-[glycine-cleavage complex H protein] + glycine + H(+) = N(6)-[(R)-S(8)-aminomethyldihydrolipoyl]-L-lysyl-[glycine-cleavage complex H protein] + CO2
- GcvT, Glycine cleavage system protein T (aminomethyltransferase) (COG0404; EC 2.1.2.10): STVA_RS13955 (WP_123688532.1, 1001 aa), STVA_RS14855 (WP_123688688.1, 816 aa), STVA_RS21370 (WP_123691900.1, 960 aa), STVA_RS23055 (WP_123692487.1, 983 aa), STVA_RS27035 (WP_123690229.1, 368 aa)
  N(6)-[(R)-S(8)-aminomethyldihydrolipoyl]-L-lysyl-[protein] + (6S)-5,6,7,8-tetrahydrofolate = N(6)-[(R)-dihydrolipoyl]-L-lysyl-[protein] + (6R)-5,10-methylene-5,6,7,8-tetrahydrofolate + NH4(+)
- GcvH, Glycine cleavage system protein H (lipoate-binding) (COG0509): STVA_RS27040 (WP_123690227.1, 125 aa)
- Lpd, Dihydrolipoyl dehydrogenase (COG1249; EC 1.8.1.4): STVA_RS01125 (WP_123691241.1, 470 aa), STVA_RS08685 (WP_123689030.1, 459 aa), STVA_RS09045 (WP_123688964.1, 464 aa), STVA_RS12735 (WP_123688308.1, 466 aa), STVA_RS23715 (WP_123692720.1, 468 aa)
  N(6)-[(R)-dihydrolipoyl]-L-lysyl-[protein] + NAD(+) = N(6)-[(R)-lipoyl]-L-lysyl-[protein] + NADH + H(+)
